A KEGG organism pathway
Organism: Microbacterium azadirachtae (Prokaryotes > Bacteria > Actinomycetota > Microbacterium)
Genes are placed on KEGG's reference pathway by orthology. The organism may not use every step.

Reactions:
Dolichyl phosphate D-mannose + [Protein]-L-serine <=> Dolichyl phosphate + G13027 (R07620, EC 2.4.1.109). Catalysed by dolichyl-phosphate-mannose-protein mannosyltransferase: NFX31_11880.

Name of this pathway: Other types of O-glycan biosynthesis - Microbacterium azadirachtae
KEGG pathway maza00514
Class: Metabolism > Glycan biosynthesis and metabolism

O-linked glycosylation is the attachment of monosaccharides to the hydroxyl groups of amino acids, mostly serine and threonine, and is found in eukaryotes, archaea and bacteria. O-glycans exhibit diverse types of modifications where the innermost monosaccharide is N-acetylgalactosamine (map00512), mannose in mammals (map00515), and others (this map) including N-acetylglucosamine, fucose, glucose, galactose, mannose in yeast and arabinose in plants.
